One subsystem of KBase model GCF_000022305.1, a genome-scale metabolic model of [Acidovorax] ebreus TPSY: 4 reactions and 5 genes.
The model file names no subsystems; reactions are grouped by the subsystem or pathway that their identifiers have in BiGG, VMH, KEGG or MetaCyc, so a group may be only a fragment of its pathway.

- D-fructose-1-phosphate <-> Glycerone-phosphate + D-Glyceraldehyde in the cytosol. D-Fructose 1-phosphate D-glyceraldehyde-3-phosphate-lyase (EC 4.1.2.13), encoded by DTPSY_RS16590.
- D-mannose-6-phosphate <-> D-Mannose1-phosphate in the cytosol. D-Mannose 6-phosphate 1,6-phosphomutase (EC 5.4.2.8), encoded by DTPSY_RS09190.
- GDP + D-Mannose1-phosphate <-> Phosphate + GDP-mannose in the cytosol. GDP:D-mannose-1-phosphate guanylyltransferase (EC 2.7.7.22), encoded by DTPSY_RS02800.
- GDP-mannose -> H2O + GDP-4-dehydro-D-rhamnose in the cytosol. GDP-mannose 4,6-hydro-lyase (GDP-4-dehydro-6-deoxy-D-mannose-forming) (EC 4.2.1.47), encoded by DTPSY_RS02775 and DTPSY_RS02770.

Subsystem: Fructose and mannose metabolism